Organism: Chenopodium quinoa
Source: MapMan bin assignment (MapMan store resource 546)

Genes assigned to this bin (4):
aur62001603-ra, aur62008423-ra, aur62020176-ra, aur62021672-ra

MapMan bin: Coenzyme metabolism > chlorophyll metabolism > chlorophyll biosynthesis > de novo phytyl-diphosphate biosynthesis > geranylgeranyl reductase (CHLP)
Identifier: 7.13.1.8.1
Parent bin: Coenzyme metabolism > chlorophyll metabolism > chlorophyll biosynthesis > de novo phytyl-diphosphate biosynthesis
